Glycolysis in Pseudoprevotella muciniphila

Class: Carbohydrate degradation. Proteins placed by automatic annotation (unreviewed entries).

Sub-pathway: D-glyceraldehyde 3-phosphate and glycerone phosphate from D-glucose
Step 2 of 4: glucose-6-phosphate isomerase (EC 5.3.1.9). Genes: pgi (C7Y71_011660, A0A5P8E9H9)
  alpha-D-glucose 6-phosphate = beta-D-fructose 6-phosphate [RHEA:11816]
Step 3 of 4: diphosphate--fructose-6-phosphate 1-phosphotransferase (EC 2.7.1.90). Genes: pfp (C7Y71_011235, A0A5P8E9B1)
  beta-D-fructose 6-phosphate + diphosphate = beta-D-fructose 1,6-bisphosphate + phosphate + H(+) [RHEA:13613]
Step 3 of 4: 6-phosphofructokinase (EC 2.7.1.11). Genes: pfkA (C7Y71_001675, A0A5P8E4E5)
  beta-D-fructose 6-phosphate + ATP = beta-D-fructose 1,6-bisphosphate + ADP + H(+) [RHEA:16109]

Sub-pathway: D-glyceraldehyde 3-phosphate from glycerone phosphate
Step 1 of 1: triose-phosphate isomerase (EC 5.3.1.1). Genes: tpiA (C7Y71_001650, A0A5P8E4F1)
  D-glyceraldehyde 3-phosphate = dihydroxyacetone phosphate [RHEA:18585]

Sub-pathway: pyruvate from D-glyceraldehyde 3-phosphate
Step 2 of 5: phosphoglycerate kinase (EC 2.7.2.3). Genes: pgk (C7Y71_003145, A0A5P8E518)
  (2R)-3-phosphoglycerate + ATP = (2R)-3-phospho-glyceroyl phosphate + ADP [RHEA:14801]
Step 3 of 5: phosphoglycerate mutase (2,3-diphosphoglycerate-dependent) (EC 5.4.2.11); phosphoglycerate mutase (2,3-diphosphoglycerate-independent) (EC 5.4.2.12). Genes: gpmI (C7Y71_008435, A0A5P8E7P3)
  (2R)-2-phosphoglycerate = (2R)-3-phosphoglycerate [RHEA:15901]
Step 4 of 5: phosphopyruvate hydratase (EC 4.2.1.11). Genes: eno (C7Y71_005370, A0A5P8E6J1)
  (2R)-2-phosphoglycerate = phosphoenolpyruvate + H2O [RHEA:10164]
